A KEGG organism pathway
Organism: Brucepastera parasyntrophica (Prokaryotes > Bacteria > Spirochaetota > Brucepastera)
Derived from the reference map by orthology, which does not show that the pathway is active here.

[Reaction sequence 1 (genes listed for only part of it)]
1) Phosphoenolpyruvate + D-Erythrose 4-phosphate => 2-Dehydro-3-deoxy-D-arabino-heptonate 7-phosphate. Phosphoenolpyruvate + D-Erythrose 4-phosphate + H2O <=> 2-Dehydro-3-deoxy-D-arabino-heptonate 7-phosphate + Orthophosphate (R01826, EC 2.5.1.54). Catalysed by 3-deoxy-7-phosphoheptulonate synthase: aroF (K7I13_03270).
2) 2-Dehydro-3-deoxy-D-arabino-heptonate 7-phosphate => 3-Dehydroquinate. 2-Dehydro-3-deoxy-D-arabino-heptonate 7-phosphate <=> 3-Dehydroquinate + Orthophosphate (R03083, EC 4.2.3.4). Catalysed by 3-dehydroquinate synthase: aroB (K7I13_00315).
3) 3-Dehydroquinate <=> 3-Dehydroshikimate. 3-Dehydroquinate <=> 3-Dehydroshikimate + H2O (R03084, EC 4.2.1.10). Catalysed by 3-dehydroquinate dehydratase / shikimate dehydrogenase: K7I13_06785.
4) 3-Dehydroshikimate <=> Shikimate. Shikimate + NADP+ <=> 3-Dehydroshikimate + NADPH + H+ (R02413, EC 1.1.1.25). Catalysed by 3-dehydroquinate dehydratase / shikimate dehydrogenase: K7I13_06785.
5) Shikimate => Shikimate 3-phosphate. Reaction R02412. No gene is listed for this step.
6) Shikimate 3-phosphate <=> 5-O-(1-Carboxyvinyl)-3-phosphoshikimate. Reaction R03460. No gene is listed for this step.
7) 5-O-(1-Carboxyvinyl)-3-phosphoshikimate => Chorismate. 5-O-(1-Carboxyvinyl)-3-phosphoshikimate <=> Chorismate + Orthophosphate (R01714, EC 4.2.3.5). Catalysed by chorismate synthase: aroC (K7I13_03470).

[Further reactions]
Indoleglycerol phosphate <=> L-Tryptophan. L-Serine + Indoleglycerol phosphate <=> L-Tryptophan + D-Glyceraldehyde 3-phosphate + H2O (R02722, EC 4.2.1.20). Catalysed by tryptophan synthase beta chain: trpB (K7I13_13135).
Chorismate <=> Prephenate (R01715, EC 5.4.99.5). Catalysed by chorismate mutase: aroH (K7I13_01155).
Phenylpyruvate <=> L-Phenylalanine. L-Phenylalanine + 2-Oxoglutarate <=> Phenylpyruvate + L-Glutamate (R00694, EC 2.6.1.1, 2.6.1.9). Catalysed by histidinol-phosphate aminotransferase: K7I13_06665; aspartate aminotransferase: K7I13_01500.
3-(4-Hydroxyphenyl)pyruvate <=> L-Tyrosine. L-Tyrosine + 2-Oxoglutarate <=> 3-(4-Hydroxyphenyl)pyruvate + L-Glutamate (R00734, EC 2.6.1.1, 2.6.1.9). Catalysed by histidinol-phosphate aminotransferase: K7I13_06665; aspartate aminotransferase: K7I13_01500.
Indoleglycerol phosphate <=> Indole. Indoleglycerol phosphate <=> Indole + D-Glyceraldehyde 3-phosphate (R02340, EC 4.2.1.20). Catalysed by tryptophan synthase beta chain: trpB.
Indole => L-Tryptophan. L-Serine + Indole <=> L-Tryptophan + H2O (R00674, EC 4.2.1.20). Catalysed by tryptophan synthase beta chain: trpB.

Name of this pathway: Phenylalanine, tyrosine and tryptophan biosynthesis - Brucepastera parasyntrophica
KEGG pathway bpaa00400
Class: Metabolism > Amino acid metabolism
